Shc4
Organism: Rattus norvegicus (translated from human by orthology)
Modification: phosphorylation
Evidence: text mining, prediction, high-throughput screens or automatic expansion of pathway diagrams; not curated as such by hand; the effect may be indirect

Proteins and sites reported downstream:
1. Egfr: Tyr1091 [REACH, Sparser; PMID 24430869]; Tyr1171 [RLIMS-P; PMID 24430869]